L-cysteine biosynthesis in Paralcaligenes ureilyticus

Class: Amino-acid biosynthesis. Proteins placed by automatic annotation (unreviewed entries).

Sub-pathway: L-cysteine from L-serine
Step 2 of 2: cysteine synthase (EC 2.5.1.47). Genes: EDC26_107167 (A0A4R3M1Z4)
  O-acetyl-L-serine + hydrogen sulfide = L-cysteine + acetate [RHEA:14829]
